Pentose phosphate pathway in Nocardia mangyaensis

Class: Carbohydrate degradation. Proteins placed by automatic annotation (unreviewed entries).

Sub-pathway: D-glyceraldehyde 3-phosphate and beta-D-fructose 6-phosphate from D-ribose 5-phosphate and D-xylulose 5-phosphate (non-oxidative stage)
Step 2 of 3: transaldolase (EC 2.2.1.2). Genes: tal (BOX37_13105, A0A1J0VRQ8), tal (BOX37_18975, A0A1J0VUT3)
  D-sedoheptulose 7-phosphate + D-glyceraldehyde 3-phosphate = D-erythrose 4-phosphate + beta-D-fructose 6-phosphate [RHEA:17053]

Sub-pathway: D-ribulose 5-phosphate from D-glucose 6-phosphate (oxidative stage)
Step 1 of 3: glucose-6-phosphate dehydrogenase (NADP(+)) (EC 1.1.1.49); glucose-6-phosphate dehydrogenase [NAD(P)(+)] (EC 1.1.1.363). Genes: zwf (BOX37_18980, A0A1J0VUF4)
  D-glucose 6-phosphate + NADP(+) = 6-phospho-D-glucono-1,5-lactone + NADPH + H(+) [RHEA:15841]
Step 2 of 3: 6-phosphogluconolactonase (EC 3.1.1.31). Genes: pgl (BOX37_18990, A0A1J0W2K6)
  6-phospho-D-glucono-1,5-lactone + H2O = 6-phospho-D-gluconate + H(+) [RHEA:12556]
Step 3 of 3: phosphogluconate dehydrogenase (NADP(+)-dependent, decarboxylating) (EC 1.1.1.44). Genes: BOX37_13115 (A0A1J0VRS7), BOX37_17720 (A0A1J0VTV5)
  6-phospho-D-gluconate + NADP(+) = D-ribulose 5-phosphate + CO2 + NADPH [RHEA:10116]
